Methane metabolism - Borreliella californiensis
KEGG pathway bcaf00680
Organism: Borreliella californiensis (Prokaryotes > Bacteria > Spirochaetota > Borreliella)
Projected from a reference pathway through KEGG orthologs, so not all of it need apply to this organism.
Only part of this genome's gene assignments is listed here.
Class: Metabolism > Energy metabolism

## Formaldehyde assimilation, ribulose monophosphate pathway (module M00345, partly present)
1) D-Ribulose 5-phosphate + Formaldehyde => D-arabino-Hex-3-ulose 6-phosphate. Reaction R05338.
2) D-arabino-Hex-3-ulose 6-phosphate => D-Fructose 6-phosphate. Reaction R05339.
3) D-Fructose 6-phosphate => D-Fructose 1,6-bisphosphate. ATP + D-Fructose 6-phosphate <=> ADP + D-Fructose 1,6-bisphosphate (R00756, EC 2.7.1.11). Catalysed by 6-phosphofructokinase 1: QIA17_04195.
4) D-Fructose 1,6-bisphosphate <=> D-Glyceraldehyde 3-phosphate. D-Fructose 1,6-bisphosphate <=> Glycerone phosphate + D-Glyceraldehyde 3-phosphate (R01068, EC 4.1.2.13). Catalysed by fructose-bisphosphate aldolase, class II: fbaA (QIA17_02740).

## Further reactions
Glycine => L-Serine. 5,10-Methylenetetrahydrofolate + Glycine + H2O <=> Tetrahydrofolate + L-Serine (R00945, EC 2.1.2.1). Catalysed by glycine hydroxymethyltransferase: glyA (QIA17_03525).
2-Phospho-D-glycerate <=> Phosphoenolpyruvate. 2-Phospho-D-glycerate <=> Phosphoenolpyruvate + H2O (R00658, EC 4.2.1.11). Catalysed by enolase 1/2/3: eno (QIA17_02190).
Acetyl phosphate <=> Acetyl-CoA. Acetyl-CoA + Orthophosphate <=> CoA + Acetyl phosphate (R00230, EC 2.3.1.8). Catalysed by phosphate acetyltransferase: pta (QIA17_03465).
L-Serine => 5,10-Methylenetetrahydromethanopterin. L-Serine + 5,6,7,8-Tetrahydromethanopterin <=> 5,10-Methylenetetrahydromethanopterin + Glycine + H2O (R09099, EC 2.1.2.1). Catalysed by glycine hydroxymethyltransferase: glyA.
2-Phospho-D-glycerate <=> 3-Phospho-D-glycerate (R01518, EC 5.4.2.11). Catalysed by 2,3-bisphosphoglycerate-dependent phosphoglycerate mutase: gpmA (QIA17_03845).
